A KEGG organism pathway
Organism: Planktothrix agardhii (Prokaryotes > Bacteria > Cyanobacteriota > Planktothrix)
Genes are placed on KEGG's reference pathway by orthology. The organism may not use every step.

Reaction sequence 1:
Step 1: Acetyl-CoA <=> Acetyl phosphate. Acetyl-CoA + Orthophosphate <=> CoA + Acetyl phosphate (R00230, EC 2.3.1.8). Catalysed by phosphate acetyltransferase: pta (NIES204_13610).
Step 2: Acetyl phosphate <=> Acetate. ATP + Acetate <=> ADP + Acetyl phosphate (R00315, EC 2.7.2.1). Catalysed by acetate kinase: ackA (NIES204_05100).

Reaction sequence 2 (genes listed for only part of it):
Step 1: Acetyl-CoA => Pyruvate. 2 Reduced ferredoxin + Acetyl-CoA + CO2 + 2 H+ <=> 2 Oxidized ferredoxin + Pyruvate + CoA (R01196, EC 1.2.7.1). Catalysed by pyruvate-ferredoxin/flavodoxin oxidoreductase: nifJ (NIES204_36810). Alternatively: Pyruvate + CoA + Oxidized flavodoxin <=> Acetyl-CoA + CO2 + Reduced flavodoxin (R10866, EC 1.2.8.1). Catalysed by pyruvate-ferredoxin/flavodoxin oxidoreductase: nifJ.
Step 2: Pyruvate => Phosphoenolpyruvate. ATP + Pyruvate + H2O <=> AMP + Phosphoenolpyruvate + Orthophosphate (R00199, EC 2.7.9.2). Catalysed by pyruvate, water dikinase: NIES204_17050, NIES204_30150, ppsA (NIES204_42340).
Step 3: Phosphoenolpyruvate => Oxaloacetate. Orthophosphate + Oxaloacetate <=> H2O + Phosphoenolpyruvate + CO2 (R00345, EC 4.1.1.31). Catalysed by phosphoenolpyruvate carboxylase: ppc (NIES204_30180).
Step 4: Oxaloacetate => (S)-Malate. (S)-Malate + NAD+ <=> Oxaloacetate + NADH + H+ (R00342, EC 1.1.1.37). Catalysed by malate dehydrogenase: NIES204_12790.
Step 5: (S)-Malate <=> Fumarate. (S)-Malate <=> Fumarate + H2O (R01082, EC 4.2.1.2). Catalysed by fumarate hydratase, class II: fumC (NIES204_08680).
Step 6: Fumarate <=> Succinate. Quinone + Succinate <=> Hydroquinone + Fumarate (R02164, EC 1.3.5.1). Catalysed by succinate dehydrogenase flavoprotein subunit: NIES204_06780; succinate dehydrogenase iron-sulfur subunit: NIES204_10430; succinate dehydrogenase cytochrome b subunit: NIES204_06120.
Step 7: Succinate => Succinyl-CoA. ATP + Succinate + CoA <=> ADP + Orthophosphate + Succinyl-CoA (R00405, EC 6.2.1.5). Catalysed by succinyl-CoA synthetase alpha subunit: sucD (NIES204_31560); succinyl-CoA synthetase beta subunit: sucC (NIES204_31570).
Step 8: Succinyl-CoA => 2-Oxoglutarate. Reaction R01197. No gene is listed for this step.
Step 9: 2-Oxoglutarate => Isocitrate. Isocitrate + NADP+ <=> 2-Oxoglutarate + CO2 + NADPH + H+ (R00267, EC 1.1.1.42). Catalysed by isocitrate dehydrogenase: icd (NIES204_13050).
Step 10: Isocitrate => cis-Aconitate. Isocitrate <=> cis-Aconitate + H2O (R01900, EC 4.2.1.3). Catalysed by aconitate hydratase 2 / 2-methylisocitrate dehydratase: acnB (NIES204_12930).
Step 11: cis-Aconitate => Citrate. Citrate <=> cis-Aconitate + H2O (R01325, EC 4.2.1.3). Catalysed by aconitate hydratase 2 / 2-methylisocitrate dehydratase: acnB.
Step 12: Citrate => (3S)-Citryl-CoA. Reaction R01322. No gene is listed for this step.
Step 13: (3S)-Citryl-CoA => Oxaloacetate + Acetyl-CoA. Reaction R00354. No gene is listed for this step.

Further reactions:
Acetyl-CoA => Malonyl-CoA. ATP + Acetyl-CoA + HCO3- <=> ADP + Orthophosphate + Malonyl-CoA (R00742, EC 6.4.1.2). Catalysed by acetyl-CoA carboxylase, biotin carboxylase subunit: accC (NIES204_40530); acetyl-CoA carboxylase carboxyl transferase subunit alpha: accA (NIES204_15480); acetyl-CoA carboxylase carboxyl transferase subunit beta: accD (NIES204_24140); acetyl-CoA carboxylase biotin carboxyl carrier protein: accB (NIES204_27340).
10-Formyltetrahydrofolate => 5,10-Methenyltetrahydrofolate. 5,10-Methenyltetrahydrofolate + H2O <=> 10-Formyltetrahydrofolate + H+ (R01655, EC 3.5.4.9). Catalysed by methylenetetrahydrofolate dehydrogenase (NADP+) / methenyltetrahydrofolate cyclohydrolase: folD (NIES204_34250).
5,10-Methenyltetrahydrofolate => 5,10-Methylenetetrahydrofolate. 5,10-Methylenetetrahydrofolate + NADP+ <=> 5,10-Methenyltetrahydrofolate + NADPH (R01220, EC 1.5.1.5). Catalysed by methylenetetrahydrofolate dehydrogenase (NADP+) / methenyltetrahydrofolate cyclohydrolase: folD.
5,10-Methylenetetrahydrofolate => 5-Methyltetrahydrofolate. 5-Methyltetrahydrofolate + NAD+ <=> 5,10-Methylenetetrahydrofolate + NADH + H+ (R07168, EC 1.5.1.54). Catalysed by methylenetetrahydrofolate reductase (NADH): NIES204_20910.
Acetate => Acetyl-CoA. ATP + Acetate + CoA <=> AMP + Diphosphate + Acetyl-CoA (R00235, EC 6.2.1.1). Catalysed by acetyl-CoA synthetase: acs (NIES204_02420).

Compounds on the reference map, across all species:
CO2; Pyruvate; Acetyl-CoA; 2-Oxoglutarate; Acetate; Oxaloacetate; Succinate; Glyoxylate; Formate; Phosphoenolpyruvate; Malonyl-CoA; Succinyl-CoA; Propanoyl-CoA; Tetrahydrofolate; Fumarate; 5,10-Methylenetetrahydrofolate; (S)-Malate; Citrate; 3-Oxopropanoate; Acetyl phosphate; Succinate semialdehyde; 10-Formyltetrahydrofolate; CO; HCO3-; Isocitrate; Acetoacetyl-CoA; cis-Aconitate; 5-Methyltetrahydrofolate; 5,10-Methenyltetrahydrofolate; (3S)-Citryl-CoA; (S)-Methylmalonyl-CoA; Crotonoyl-CoA; Propenoyl-CoA; 4-Hydroxybutanoic acid; (3S)-Citramalyl-CoA; 3-Hydroxypropanoate; (S)-3-Hydroxybutanoyl-CoA; (R)-Methylmalonyl-CoA; L-Malyl-CoA; 3-Hydroxypropionyl-CoA; L-erythro-3-Methylmalyl-CoA; 2-Methylfumaryl-CoA; 4-Hydroxybutyryl-CoA; 3-Methylfumaryl-CoA

Name of this pathway: Carbon fixation pathways in prokaryotes - Planktothrix agardhii
KEGG pathway pagh00720
Class: Metabolism > Energy metabolism

Carbon fixation is an important pathway for autotrophs living in various environments. Plants and cyanobacteria fix CO2 as organic compounds using solar energy mainly by the reductive pentose phosphate cycle (also called Calvin cycle, Calvin-Benson cycle, or Calvin-Benson-Bassham cycle). There are, at least, five additional carbon fixation pathways known to exist in autotrophic bacteria and archaea, which differ in reducing compounds, energy source, and oxygen sensitivity of enzymes. (i) The reductive citric acid cycle (Arnon-Buchanan cycle) is found in microaerophiles and anaerobes, such as green sulfur bacteria. In one complete turn of this cycle, four molecules of CO2 are fixed by the enzymes that are sensitive to oxygen, resulting in the production of one molecule of oxaloacetate, which is itself an intermediate of the cycle. (ii) The reductive acetyl-CoA pathway (Wood-Ljungdahl pathway) is found in strictly anaerobic bacteria and archaea (Proteobacteria, Planctomycetes, Spirochaetes, and Euryarchaeota), some of which are methane-forming. A bifunctional enzyme, carbon monoxide dehydrogenase/acetyl-CoA synthase, catalyzes the reactions from CO2 to CO and from CO2 to a methyl group, and then to generate acetyl-CoA. (iii) The 3-hydroxypropionate bicycle is found in some green non-sulphur bacteria of the family Chloroflexaceae. In one complete turn of this bicycle, three molecules of bicarbonate are converted into one molecule of pyruvate. In addition, this bicycle provides the secondary benefit of useful intermediates for biosynthesis: acetyl-CoA, glyoxylate, and succinyl-CoA. (iv) The hydroxypropionate-hydroxybutyrate cycle is found in aerobic Crenarchaeota, Acidianus, Metallosphaera, and Sulfolobales. Some of the intermediates and the carboxylation reactions are the same as in the 3-hydroxypropionate bicycle. One complete turn of this cycle generates two molecules of acetyl-CoA, one of which is reutilized in the the cycle and the other is removed for cell material biosynthesis. (v) The dicarboxylate-hydroxybutyrate cycle was named after its intermediates: succinate (a kind of dicarboxylate) and hydroxybutyrate. This cycle has been found only in Ignicoccus hospitals, a strictly anaerobic hyperthermophilic archaea. Recent genome study suggests that this cycle may exist in Desulfurococcales (to which Ignicoccus belongs) and Thermoproteales (a taxon close to the origin of archaea). The first half of the cycle, from acetyl-CoA to succinate-CoA, corresponds to the reductive citric acid cycle and the latter half of the cycle, from succinate-CoA to two molecules of acetyl-CoA, corresponds to the hydroxypropionate-hydroxybutyrate cycle.

Modules complete in this genome:
Phosphate acetyltransferase-acetate kinase pathway, acetyl-CoA => acetate (M00579)

Related pathways:
Carbon fixation by Calvin cycle
